Organism: Cucumis sativus L.
Source: MapMan bin assignment (PLAZA 5.0)

Genes assigned to this bin (2):
- CsaV3_1G002410
- CsaV3_1G005600

MapMan bin: Photosynthesis > photophosphorylation > photosystem I > LHC-I complex > component LHCa4
Identifier: 1.1.4.1.4
Parent bin: Photosynthesis > photophosphorylation > photosystem I > LHC-I complex
